Arginine biosynthesis - Pichia kudriavzevii
KEGG pathway pkz00220
Organism: Pichia kudriavzevii (Eukaryotes > Fungi > Ascomycetes > Pichiomycetes)
Derived from the reference map by orthology, which does not show that the pathway is active here.
Class: Metabolism > Amino acid metabolism

Arginine biosynthesis, ornithine => arginine (module M00844, complete in this genome)
1) Carbamoyl phosphate + L-Ornithine => L-Citrulline. Carbamoyl phosphate + L-Ornithine <=> Orthophosphate + L-Citrulline (R01398, EC 2.1.3.3). Catalysed by ornithine carbamoyltransferase: C5L36_0E00260.
2) L-Citrulline + L-Aspartate => N-(L-Arginino)succinate. ATP + L-Citrulline + L-Aspartate <=> AMP + Diphosphate + N-(L-Arginino)succinate (R01954, EC 6.3.4.5). Catalysed by argininosuccinate synthase: C5L36_0B12110.
3) N-(L-Arginino)succinate => L-Arginine + Fumarate. N-(L-Arginino)succinate <=> Fumarate + L-Arginine (R01086, EC 4.3.2.1). Catalysed by argininosuccinate lyase: C5L36_0A07860.

Ornithine-ammonia cycle (module M00978, partly present)
1) Ammonia => L-Glutamine. ATP + L-Glutamate + Ammonia <=> ADP + Orthophosphate + L-Glutamine (R00253, EC 6.3.1.2). Catalysed by glutamine synthetase: C5L36_0E02790.
2) L-Glutamine => Carbamoyl phosphate. 2 ATP + L-Glutamine + HCO3- + H2O <=> 2 ADP + Orthophosphate + L-Glutamate + Carbamoyl phosphate (R00575, EC 6.3.5.5). Catalysed by carbamoyl-phosphate synthase large subunit: C5L36_0E00620; carbamoyl-phosphate synthase small subunit: C5L36_0D05050; carbamoyl-phosphate synthase / aspartate carbamoyltransferase: C5L36_0C03730.
3) Carbamoyl phosphate => L-Citrulline. Reaction R01398 (C5L36_0E00260), as in step 1 of module M00844.
4) L-Citrulline => N-(L-Arginino)succinate. Reaction R01954 (C5L36_0B12110), as in step 2 of module M00844.
5) N-(L-Arginino)succinate => L-Arginine. Reaction R01086 (C5L36_0A07860), as in step 3 of module M00844.
6) L-Arginine => CO2 + Ammonia. Reaction R13308. No gene is listed for this step.

Ornithine biosynthesis, glutamate => ornithine (module M00028, partly present)
1) L-Glutamate => N-Acetyl-L-glutamate. Acetyl-CoA + L-Glutamate <=> CoA + N-Acetyl-L-glutamate (R00259, EC 2.3.1.1). Catalysed by amino-acid N-acetyltransferase: C5L36_0C10830; glutamate N-acetyltransferase / amino-acid N-acetyltransferase: C5L36_0B00180.
2) N-Acetyl-L-glutamate => N-Acetyl-L-glutamate 5-phosphate. Reaction R02649. No gene is listed for this step.
3) N-Acetyl-L-glutamate 5-phosphate => N-Acetyl-L-glutamate 5-semialdehyde. Reaction R03443. No gene is listed for this step.
4) N-Acetyl-L-glutamate 5-semialdehyde => N-Acetylornithine. N-Acetylornithine + 2-Oxoglutarate <=> N-Acetyl-L-glutamate 5-semialdehyde + L-Glutamate (R02283, EC 2.6.1.11). Catalysed by acetylornithine aminotransferase: C5L36_0B10040.
5) N-Acetylornithine => L-Ornithine. N-Acetylornithine + H2O <=> Acetate + L-Ornithine (R00669, EC 3.5.1.16). Catalysed by acetylornithine deacetylase: C5L36_0C02360. Alternatively: N-Acetylornithine + L-Glutamate <=> L-Ornithine + N-Acetyl-L-glutamate (R02282, EC 2.3.1.35). Catalysed by glutamate N-acetyltransferase / amino-acid N-acetyltransferase: C5L36_0B00180.

Further reactions
* N-Acetyl-L-citrulline => L-Citrulline. N-Acetyl-L-citrulline + H2O <=> Acetate + L-Citrulline (R09107, EC 3.5.1.16). Catalysed by acetylornithine deacetylase: C5L36_0C02360.
* L-Arginine => L-Ornithine + Urea. L-Arginine + H2O <=> L-Ornithine + Urea (R00551, EC 3.5.3.1). Catalysed by arginase: C5L36_0B00480.
* L-Glutamate <=> Ammonia. L-Glutamate + NAD+ + H2O <=> 2-Oxoglutarate + Ammonia + NADH + H+ (R00243, EC 1.4.1.2). Catalysed by glutamate dehydrogenase: C5L36_0E01290.
* L-Glutamate <=> Ammonia. L-Glutamate + NADP+ + H2O <=> 2-Oxoglutarate + Ammonia + NADPH + H+ (R00248, EC 1.4.1.4). Catalysed by glutamate dehydrogenase (NADP+): C5L36_0D02650.
* L-Glutamine => Ammonia. L-Glutamine + H2O <=> L-Glutamate + Ammonia (R00256, EC 6.3.5.5). Catalysed by carbamoyl-phosphate synthase large subunit: C5L36_0E00620; carbamoyl-phosphate synthase small subunit: C5L36_0D05050; carbamoyl-phosphate synthase / aspartate carbamoyltransferase: C5L36_0C03730.
* Urea <=> Urea-1-carboxylate. ATP + Urea + HCO3- <=> ADP + Orthophosphate + Urea-1-carboxylate (R00774, EC 6.3.4.6). Catalysed by urea/guanidine carboxylase: C5L36_0A05680; urea carboxylase / allophanate hydrolase: C5L36_0B06440.
* Urea-1-carboxylate => CO2. Urea-1-carboxylate + H2O <=> 2 CO2 + 2 Ammonia (R00005, EC 3.5.1.54). Catalysed by urea carboxylase / allophanate hydrolase: C5L36_0B06440.
* 2-Oxoglutarate => L-Glutamate. L-Alanine + 2-Oxoglutarate <=> Pyruvate + L-Glutamate (R00258, EC 2.6.1.2). Catalysed by alanine transaminase: C5L36_0A03160.
* 2-Oxoglutarate => L-Glutamate. L-Aspartate + 2-Oxoglutarate <=> Oxaloacetate + L-Glutamate (R00355, EC 2.6.1.1). Catalysed by aspartate aminotransferase, cytoplasmic: C5L36_0A01090; aspartate aminotransferase, mitochondrial: C5L36_0B06490.

Modules complete in this genome
* Arginine biosynthesis, ornithine => arginine (M00844)
